Phytohormone action > signalling peptides > NCRP (non-cysteine-rich-peptide) category > CLE-TDIF-peptide activity > TDIF-peptide receptor (PXY)
Brassica napus, MapMan bin assignment (PLAZA 5.0)

Identifier: 11.10.1.9.2
Parent bin: Phytohormone action > signalling peptides > NCRP (non-cysteine-rich-peptide) category > CLE-TDIF-peptide activity

Genes assigned to this bin (2):
- C07p45190
- A03p47080
